A KEGG organism pathway
Organism: Anopheles stephensi (Asian malaria mosquito) (Eukaryotes > Animals > Insects > Diptera)
Projected from a reference pathway through KEGG orthologs, so not all of it need apply to this organism.

[Interactions and regulation (reference wiring, genes placed by orthology)]
  118512934 [VAMP2]/118513614 [VAMP2]/118517285 [VAMP2] activates 118508921 [STX1A]/118517014 [STX1A].
  Ykt6 activates the complex of Vti1b/Vti1a + 118510458 [STX8] + Syx7.
  Bet1 activates the complex of Sec22 + Membrin + Syx5.
  Sec22 activates the complex of Sec20 + Use1 + Syx18.

[Genes]
  118508921: syntaxin-1A-like isoform X1 [K04560]
  118517014: syntaxin-1A isoform X1 [K04560]
  Syx7 (118512877): syntaxin-7 [K08488]
  Syx16 (118508463): syntaxin-16 [K08489]
  Syx5 (118511729): syntaxin-5 [K08490]
  Syx17 (118512742): syntaxin-17 [K08491]
  Syx18 (118504236): syntaxin-18 [K08492]
  Vti1b (118505406): uncharacterized protein LOC118505406 [K08493]
  Vti1a (118510855): vesicle transport through interaction with t-SNAREs homolog 1A [K08493]
  118508326: Golgi SNAP receptor complex member 1-like [K08495]
  118517053: Golgi SNAP receptor complex member 1-like [K08495]
  Membrin (118502611): probable Golgi SNAP receptor complex member 2 [K08496]
  Sec20 (118507006): vesicle transport protein SEC20 isoform X1 [K08497]
  118509451: syntaxin-6 isoform X1 [K08498]
  118510458: syntaxin-8 [K08501]
  Bet1 (118503084): BET1 homolog [K08504]
  Use1 (118510382): vesicle transport protein USE1 [K08507]
  Snap29 (118505857): synaptosomal-associated protein 29 [K08509]
  118512934: vesicle-associated membrane protein 2 isoform X1 [K13504]
  118513614: synaptobrevin-1-like isoform X1 [K13504]
  118517285: synaptobrevin-1-like isoform X1 [K13504]
  Vamp7 (118507981): vesicle-associated membrane protein 7 [K08515]
  Ykt6 (118504442): synaptobrevin homolog YKT6 [K08516]
  Sec22 (118510924): vesicle-trafficking protein SEC22b [K08517]

Name of this pathway: SNARE interactions in vesicular transport - Anopheles stephensi (Asian malaria mosquito)
KEGG pathway aste04130
Class: Genetic Information Processing > Folding, sorting and degradation
